A KEGG organism pathway
Organism: Macrococcoides caseolyticum (Prokaryotes > Bacteria > Bacilli > Macrococcoides)
Genes are placed on KEGG's reference pathway by orthology. The organism may not use every step.

## Interactions and regulation (reference wiring, genes placed by orthology)
Key: -> activation, -| inhibition, => induced expression, =| repressed expression, --- binding, -+- dissociation, ..> indirect effect, -/- lost interaction, ... state change.
dltD --- dltB
MCCL_1675 [aur] -| LL-37

## Genes
MCCL_1269: N-acetylmuramoyl-L-alanine amidase homolog [K01448; EC 3.5.1.28]
MCCL_0634: conserved hypothetical protein [K04771; EC 3.4.21.107]
MCCL_1403: conserved hypothetical protein [K04771; EC 3.4.21.107]
dltA (MCCL_0560): D-alanine-D-alanyl carrier protein ligase [K03367; EC 6.1.1.13]
dltB (MCCL_0561): D-alanine transport protein [K03739]
dltD (MCCL_0562): poly glycerophosphate chain D-alanine transfer protein [K03740]
MCCL_1018: conserved hypothetical protein [K14205; EC 2.3.2.3]
MCCL_1675: zinc metalloproteinase aureolysin homolog [K01401; EC 3.4.24.29]

This pathway is Cationic antimicrobial peptide (CAMP) resistance - Macrococcoides caseolyticum.
KEGG pathway mcl01503
Class: Human Diseases > Drug resistance: antimicrobial
